A KEGG organism pathway
Organism: Marivita sp. tig00000067 (Prokaryotes > Bacteria > Alphaproteobacteria > Marivita)
Projected from a reference pathway through KEGG orthologs, so not all of it need apply to this organism.

Reaction sequence 1
(1) Pantothenate => D-4'-Phosphopantothenate. ATP + Pantothenate <=> ADP + D-4'-Phosphopantothenate (R03018, EC 2.7.1.33). Catalysed by type III pantothenate kinase: ACMVPR_04355.
(2) D-4'-Phosphopantothenate => (R)-4'-Phosphopantothenoyl-L-cysteine. CTP + D-4'-Phosphopantothenate + L-Cysteine <=> CMP + Diphosphate + (R)-4'-Phosphopantothenoyl-L-cysteine (R04231, EC 6.3.2.5). Catalysed by phosphopantothenoylcysteine decarboxylase / phosphopantothenate---cysteine ligase: coaBC (ACMVPR_14460).
(3) (R)-4'-Phosphopantothenoyl-L-cysteine => Pantetheine 4'-phosphate. (R)-4'-Phosphopantothenoyl-L-cysteine <=> Pantetheine 4'-phosphate + CO2 (R03269, EC 4.1.1.36). Catalysed by phosphopantothenoylcysteine decarboxylase / phosphopantothenate---cysteine ligase: coaBC.
(4) Pantetheine 4'-phosphate <=> Dephospho-CoA. ATP + Pantetheine 4'-phosphate <=> Diphosphate + Dephospho-CoA (R03035, EC 2.7.7.3). Catalysed by pantetheine-phosphate adenylyltransferase: coaD (ACMVPR_06240).
(5) Dephospho-CoA => CoA. ATP + Dephospho-CoA <=> ADP + CoA (R00130, EC 2.7.1.24). Catalysed by dephospho-CoA kinase: coaE (ACMVPR_17325).

Reaction sequence 2
(1) Uracil <=> 5,6-Dihydrouracil. 5,6-Dihydrouracil + NAD+ <=> Uracil + NADH + H+ (R00977, EC 1.3.1.1). Catalysed by dihydropyrimidine dehydrogenase (NAD+) subunit PreT: ACMVPR_16110; dihydropyrimidine dehydrogenase (NAD+) subunit PreA: preA (ACMVPR_16105).
(2) 5,6-Dihydrouracil => 3-Ureidopropionate. 5,6-Dihydrouracil + H2O <=> 3-Ureidopropionate (R02269, EC 3.5.2.2). Catalysed by dihydropyrimidinase: hydA (ACMVPR_05520), hydA (ACMVPR_09315), hydA (ACMVPR_16085).
(3) 3-Ureidopropionate => beta-Alanine. 3-Ureidopropionate + H2O <=> beta-Alanine + CO2 + Ammonia (R00905, EC 3.5.1.6). Catalysed by beta-ureidopropionase / N-carbamoyl-L-amino-acid hydrolase: ACMVPR_09345, ACMVPR_14350, ACMVPR_16090.
(4) New starting compound: Thymine => (R)-5,6-Dihydrothymine. (R)-5,6-Dihydrothymine + NAD+ <=> Thymine + NADH + H+ (R11026, EC 1.3.1.1). Catalysed by dihydropyrimidine dehydrogenase (NAD+) subunit PreT: ACMVPR_16110; dihydropyrimidine dehydrogenase (NAD+) subunit PreA: preA.
(5) (R)-5,6-Dihydrothymine => (R)-3-Ureidoisobutyrate. (R)-5,6-Dihydrothymine + H2O <=> (R)-3-Ureidoisobutyrate (R03055, EC 3.5.2.2). Catalysed by dihydropyrimidinase: hydA.
(6) (R)-3-Ureidoisobutyrate => (R)-3-Amino-2-methylpropanoate. (R)-3-Ureidoisobutyrate + H2O <=> (R)-3-Amino-2-methylpropanoate + CO2 + Ammonia (R04666, EC 3.5.1.6). Catalysed by beta-ureidopropionase / N-carbamoyl-L-amino-acid hydrolase: ACMVPR_09345, ACMVPR_14350, ACMVPR_16090.

Reaction sequence 3 (genes listed for only part of it)
(1) L-Valine <=> 3-Methyl-2-oxobutanoic acid. L-Valine + 2-Oxoglutarate <=> 3-Methyl-2-oxobutanoic acid + L-Glutamate (R01214, EC 2.6.1.42). Catalysed by branched-chain amino acid aminotransferase: ACMVPR_09815, ACMVPR_12565, ACMVPR_14090, ACMVPR_14540.
(2) 3-Methyl-2-oxobutanoic acid => 2-Dehydropantoate. 5,10-Methylenetetrahydrofolate + 3-Methyl-2-oxobutanoic acid + H2O <=> Tetrahydrofolate + 2-Dehydropantoate (R01226, EC 2.1.2.11). Catalysed by 3-methyl-2-oxobutanoate hydroxymethyltransferase: ACMVPR_10190.
(3) 2-Dehydropantoate <=> (R)-Pantoate. (R)-Pantoate + NADP+ <=> 2-Dehydropantoate + NADPH + H+ (R02472, EC 1.1.1.169). Catalysed by 2-dehydropantoate 2-reductase: ACMVPR_00510, ACMVPR_02275, ACMVPR_12440.
(4) New starting compound: L-Aspartate => beta-Alanine. Reaction R00489. No gene is listed for this step.
(5) (R)-Pantoate + beta-Alanine => Pantothenate. Reaction R02473. No gene is listed for this step.

Further reactions
- 3-Aminopropanal => beta-Alanine. 3-Aminopropanal + NAD+ + H2O <=> beta-Alanine + NADH + H+ (R00904, EC 1.2.1.3). Catalysed by aldehyde dehydrogenase (NAD+): ACMVPR_02640, ACMVPR_15960, ACMVPR_18810, ACMVPR_19565.
- Pantetheine 4'-phosphate <=> Dephospho-CoA. Dephospho-CoA + H2O <=> Pantetheine 4'-phosphate + AMP (R03036, EC 3.6.1.9). Catalysed by nucleoside triphosphate diphosphatase: mazG (ACMVPR_07395).
- CoA + Apo-[acyl-carrier protein] => Acyl-carrier protein + Adenosine 3',5'-bisphosphate. CoA + Apo-[acyl-carrier protein] <=> Adenosine 3',5'-bisphosphate + Acyl-carrier protein (R01625, EC 2.7.8.7). Catalysed by holo-[acyl-carrier protein] synthase: acpS (ACMVPR_19825).
- Pyruvate => (S)-2-Acetolactate. (S)-2-Acetolactate + CO2 <=> 2 Pyruvate (R00226, EC 2.2.1.6). Catalysed by acetolactate synthase I/II/III large subunit: ACMVPR_03220, ACMVPR_03555, ACMVPR_04820, ACMVPR_13600, ACMVPR_15330; acetolactate synthase I/III small subunit: ilvN (ACMVPR_04815).
- (S)-2-Acetolactate => (R)-2,3-Dihydroxy-3-methylbutanoate. (R)-2,3-Dihydroxy-3-methylbutanoate + NADP+ <=> (S)-2-Acetolactate + NADPH + H+ (R04439, EC 1.1.1.86). Catalysed by ketol-acid reductoisomerase: ilvC (ACMVPR_02390).
- (R)-2,3-Dihydroxy-3-methylbutanoate => 3-Methyl-2-oxobutanoic acid. (R)-2,3-Dihydroxy-3-methylbutanoate <=> 3-Methyl-2-oxobutanoic acid + H2O (R04441, EC 4.2.1.9). Catalysed by dihydroxy-acid dehydratase: ilvD (ACMVPR_19735).
- Pantetheine => Pantetheine 4'-phosphate. ATP + Pantetheine <=> ADP + Pantetheine 4'-phosphate (R02971, EC 2.7.1.33). Catalysed by type III pantothenate kinase: ACMVPR_04355.
- N-((R)-Pantothenoyl)-L-cysteine => (R)-4'-Phosphopantothenoyl-L-cysteine. ATP + N-((R)-Pantothenoyl)-L-cysteine <=> ADP + (R)-4'-Phosphopantothenoyl-L-cysteine (R04391, EC 2.7.1.33). Catalysed by type III pantothenate kinase: ACMVPR_04355.

Name of this pathway: Pantothenate and CoA biosynthesis - Marivita sp. tig00000067
KEGG pathway matg00770
Class: Metabolism > Metabolism of cofactors and vitamins

Modules complete in this genome
- Valine/isoleucine biosynthesis, pyruvate => valine / 2-oxobutanoate => isoleucine (M00019)
- Pyrimidine degradation, uracil => beta-alanine, thymine => 3-aminoisobutanoate (M00046)
- Coenzyme A biosynthesis, pantothenate => CoA (M00120)
